Glycine biosynthesis in Adlercreutzia mucosicola

Class: Amino-acid biosynthesis. Proteins placed by automatic annotation (unreviewed entries).

Sub-pathway: glycine from L-serine
Step 1 of 1: glycine hydroxymethyltransferase (EC 2.1.2.1). Genes: glyA (GKZ27_06905, A0A6N8JQS3)
  (6R)-5,10-methylene-5,6,7,8-tetrahydrofolate + glycine + H2O = (6S)-5,6,7,8-tetrahydrofolate + L-serine [RHEA:15481]
